Pathway: Carbon fixation in photosynthetic organisms - Bacteroides stercoris
KEGG pathway bste00710
Organism: Bacteroides stercoris (Prokaryotes > Bacteria > Bacteroidota > Bacteroides)
Derived from the reference map by orthology, which does not show that the pathway is active here.
Class: Metabolism > Energy metabolism

CAM (Crassulacean acid metabolism), light (module M00169, complete in this genome):
Step 1: (S)-Malate <=> Pyruvate + CO2. (S)-Malate + NADP+ <=> Pyruvate + CO2 + NADPH + H+ (R00216, EC 1.1.1.40). Catalysed by malate dehydrogenase (oxaloacetate-decarboxylating)(NADP+): K6V31_06985.
Step 2: Pyruvate => Phosphoenolpyruvate. ATP + Pyruvate + Orthophosphate <=> AMP + Phosphoenolpyruvate + Diphosphate (R00206, EC 2.7.9.1). Catalysed by pyruvate, orthophosphate dikinase: ppdK (K6V31_01905).

Reductive pentose phosphate cycle (Calvin cycle) (module M00165, partly present):
Step 1: CO2 + D-Ribulose 1,5-bisphosphate => 3-Phospho-D-glycerate. Reaction R00024. No gene is listed for this step.
Step 2: 3-Phospho-D-glycerate => 3-Phospho-D-glyceroyl phosphate. ATP + 3-Phospho-D-glycerate <=> ADP + 3-Phospho-D-glyceroyl phosphate (R01512, EC 2.7.2.3). Catalysed by phosphoglycerate kinase: K6V31_15760.
Step 3: 3-Phospho-D-glyceroyl phosphate => D-Glyceraldehyde 3-phosphate. D-Glyceraldehyde 3-phosphate + Orthophosphate + NAD+ <=> 3-Phospho-D-glyceroyl phosphate + NADH + H+ (R01061, EC 1.2.1.12). Catalysed by glyceraldehyde 3-phosphate dehydrogenase (phosphorylating): gap (K6V31_14665).
Step 4: D-Glyceraldehyde 3-phosphate <=> Glycerone phosphate (R01015, EC 5.3.1.1). Catalysed by triosephosphate isomerase (TIM): tpiA (K6V31_14145).
Step 5: D-Glyceraldehyde 3-phosphate + Glycerone phosphate => D-Fructose 1,6-bisphosphate. D-Fructose 1,6-bisphosphate <=> Glycerone phosphate + D-Glyceraldehyde 3-phosphate (R01068, EC 4.1.2.13). Catalysed by fructose-bisphosphate aldolase, class II: K6V31_05760.
Step 6: D-Fructose 1,6-bisphosphate => D-Fructose 6-phosphate. D-Fructose 1,6-bisphosphate + H2O <=> D-Fructose 6-phosphate + Orthophosphate (R00762, EC 3.1.3.11). Catalysed by fructose-1,6-bisphosphatase III: K6V31_00890.
Step 7: D-Fructose 6-phosphate + D-Glyceraldehyde 3-phosphate <=> D-Erythrose 4-phosphate + D-Xylulose 5-phosphate (R01067, EC 2.2.1.1). Catalysed by transketolase: K6V31_00345.
Step 8: D-Erythrose 4-phosphate + Glycerone phosphate => Sedoheptulose 1,7-bisphosphate. Sedoheptulose 1,7-bisphosphate <=> Glycerone phosphate + D-Erythrose 4-phosphate (R01829, EC 4.1.2.13). Catalysed by fructose-bisphosphate aldolase, class II: K6V31_05760.
Step 9: From the product of step 7: D-Erythrose 4-phosphate + D-Fructose 6-phosphate => Sedoheptulose 7-phosphate + D-Glyceraldehyde 3-phosphate. Sedoheptulose 7-phosphate + D-Glyceraldehyde 3-phosphate <=> D-Erythrose 4-phosphate + D-Fructose 6-phosphate (R08575, EC 2.2.1.2). Catalysed by transaldolase: fsa (K6V31_15855).
Step 10: From the product of step 8: Sedoheptulose 1,7-bisphosphate => Sedoheptulose 7-phosphate. Reaction R01845. No gene is listed for this step.
Step 11: Sedoheptulose 7-phosphate + D-Glyceraldehyde 3-phosphate <=> D-Ribose 5-phosphate + D-Xylulose 5-phosphate (R01641, EC 2.2.1.1). Catalysed by transketolase: K6V31_00345.
Step 12: D-Ribose 5-phosphate <=> D-Ribulose 5-phosphate (R01056, EC 5.3.1.6). Catalysed by ribose 5-phosphate isomerase B: rpiB (K6V31_00340).
Step 13: From the product of step 11: D-Xylulose 5-phosphate => D-Ribulose 5-phosphate. D-Ribulose 5-phosphate <=> D-Xylulose 5-phosphate (R01529, EC 5.1.3.1). Catalysed by ribulose-phosphate 3-epimerase: rpe (K6V31_14285).
Step 14: D-Ribulose 5-phosphate => D-Ribulose 1,5-bisphosphate. Reaction R01523. No gene is listed for this step.

Further reactions:
  Oxaloacetate => (S)-Malate. (S)-Malate + NAD+ <=> Oxaloacetate + NADH + H+ (R00342, EC 1.1.1.37). Catalysed by malate dehydrogenase: K6V31_12380, mdh (K6V31_14085).
  Oxaloacetate => Phosphoenolpyruvate. ATP + Oxaloacetate <=> ADP + Phosphoenolpyruvate + CO2 (R00341, EC 4.1.1.49). Catalysed by phosphoenolpyruvate carboxykinase (ATP): pckA (K6V31_10045).

Modules complete in this genome:
  CAM (Crassulacean acid metabolism), light (M00169)
